# Terpenoid backbone biosynthesis - Candidatus Rhodoluna planktonica
KEGG pathway rpla00900
Organism: Candidatus Rhodoluna planktonica (Prokaryotes > Bacteria > Actinomycetota > Rhodoluna)
Projected from a reference pathway through KEGG orthologs, so not all of it need apply to this organism.
Class: Metabolism > Metabolism of terpenoids and polyketides

C5 isoprenoid biosynthesis, non-mevalonate pathway (module M00096, partly present)
1. D-Glyceraldehyde 3-phosphate + Pyruvate <=> 1-Deoxy-D-xylulose 5-phosphate. Pyruvate + D-Glyceraldehyde 3-phosphate <=> 1-Deoxy-D-xylulose 5-phosphate + CO2 (R05636, EC 2.2.1.7). Catalysed by 1-deoxy-D-xylulose-5-phosphate synthase: A4Z71_03330.
2. 1-Deoxy-D-xylulose 5-phosphate => 2-C-Methyl-D-erythritol 4-phosphate. 2-C-Methyl-D-erythritol 4-phosphate + NADP+ <=> 1-Deoxy-D-xylulose 5-phosphate + NADPH + H+ (R05688, EC 1.1.1.267). Catalysed by 1-deoxy-D-xylulose-5-phosphate reductoisomerase: A4Z71_04680.
3. 2-C-Methyl-D-erythritol 4-phosphate => 4-(Cytidine 5'-diphospho)-2-C-methyl-D-erythritol. 2-C-Methyl-D-erythritol 4-phosphate + CTP <=> 4-(Cytidine 5'-diphospho)-2-C-methyl-D-erythritol + Diphosphate (R05633, EC 2.7.7.60). Catalysed by 2-C-methyl-D-erythritol 4-phosphate cytidylyltransferase / 2-C-methyl-D-erythritol 2,4-cyclodiphosphate synthase: A4Z71_01600.
4. 4-(Cytidine 5'-diphospho)-2-C-methyl-D-erythritol => 2-Phospho-4-(cytidine 5'-diphospho)-2-C-methyl-D-erythritol. 4-(Cytidine 5'-diphospho)-2-C-methyl-D-erythritol + ATP <=> 2-Phospho-4-(cytidine 5'-diphospho)-2-C-methyl-D-erythritol + ADP (R05634, EC 2.7.1.148). Catalysed by 4-diphosphocytidyl-2-C-methyl-D-erythritol kinase: A4Z71_01805.
5. 2-Phospho-4-(cytidine 5'-diphospho)-2-C-methyl-D-erythritol => 2-C-Methyl-D-erythritol 2,4-cyclodiphosphate. 2-Phospho-4-(cytidine 5'-diphospho)-2-C-methyl-D-erythritol <=> 2-C-Methyl-D-erythritol 2,4-cyclodiphosphate + CMP (R05637, EC 4.6.1.12). Catalysed by 2-C-methyl-D-erythritol 4-phosphate cytidylyltransferase / 2-C-methyl-D-erythritol 2,4-cyclodiphosphate synthase: A4Z71_01600.
6. 2-C-Methyl-D-erythritol 2,4-cyclodiphosphate => 1-Hydroxy-2-methyl-2-butenyl 4-diphosphate. 2-C-Methyl-D-erythritol 2,4-cyclodiphosphate + 2 Reduced ferredoxin <=> 1-Hydroxy-2-methyl-2-butenyl 4-diphosphate + H2O + 2 Oxidized ferredoxin (R08689, EC 1.17.7.1). Catalysed by (E)-4-hydroxy-3-methylbut-2-enyl-diphosphate synthase: A4Z71_04670. Alternatively: 1-Hydroxy-2-methyl-2-butenyl 4-diphosphate + H2O + Oxidized flavodoxin <=> 2-C-Methyl-D-erythritol 2,4-cyclodiphosphate + Reduced flavodoxin (R10859, EC 1.17.7.3). Catalysed by (E)-4-hydroxy-3-methylbut-2-enyl-diphosphate synthase: A4Z71_04670.
7. 1-Hydroxy-2-methyl-2-butenyl 4-diphosphate => Isopentenyl diphosphate. 1-Hydroxy-2-methyl-2-butenyl 4-diphosphate + 2 Reduced ferredoxin + 2 H+ <=> Isopentenyl diphosphate + 2 Oxidized ferredoxin + H2O (R05884, EC 1.17.7.4). Catalysed by 4-hydroxy-3-methylbut-2-en-1-yl diphosphate reductase: A4Z71_01965.
8. Isopentenyl diphosphate <=> Dimethylallyl diphosphate. Reaction R01123. No gene is listed for this step.

C10-C20 isoprenoid biosynthesis, bacteria (module M00364, partly present)
1. Dimethylallyl diphosphate + Isopentenyl diphosphate => Geranyl diphosphate. Dimethylallyl diphosphate + Isopentenyl diphosphate <=> Diphosphate + Geranyl diphosphate (R01658, EC 2.5.1.1). Catalysed by geranylgeranyl diphosphate synthase, type I: A4Z71_04200.
2. Geranyl diphosphate + Isopentenyl diphosphate => trans,trans-Farnesyl diphosphate. Geranyl diphosphate + Isopentenyl diphosphate <=> Diphosphate + trans,trans-Farnesyl diphosphate (R02003, EC 2.5.1.10). Catalysed by geranylgeranyl diphosphate synthase, type I: A4Z71_04200.
3. trans,trans-Farnesyl diphosphate + Isopentenyl diphosphate => Geranylgeranyl diphosphate. trans,trans-Farnesyl diphosphate + Isopentenyl diphosphate <=> Diphosphate + Geranylgeranyl diphosphate (R02061, EC 2.5.1.29). Catalysed by geranylgeranyl diphosphate synthase, type I: A4Z71_04200.

Further reactions
- Geranyl diphosphate + Isopentenyl diphosphate => 2-cis,6-trans-Farnesyl diphosphate. Geranyl diphosphate + Isopentenyl diphosphate <=> 2-cis,6-trans-Farnesyl diphosphate + Diphosphate (R08528, EC 2.5.1.68). Catalysed by short-chain Z-isoprenyl diphosphate synthase: A4Z71_01925.
- 1-Hydroxy-2-methyl-2-butenyl 4-diphosphate => Dimethylallyl diphosphate. Dimethylallyl diphosphate + 2 Oxidized ferredoxin + H2O <=> 1-Hydroxy-2-methyl-2-butenyl 4-diphosphate + 2 Reduced ferredoxin + 2 H+ (R08210, EC 1.17.7.4). Catalysed by 4-hydroxy-3-methylbut-2-en-1-yl diphosphate reductase: A4Z71_01965.
- trans,trans-Farnesyl diphosphate => di-trans,poly-cis-Undecaprenyl diphosphate. trans,trans-Farnesyl diphosphate + 8 Isopentenyl diphosphate <=> di-trans,poly-cis-Undecaprenyl diphosphate + 8 Diphosphate (R06447, EC 2.5.1.31). Catalysed by undecaprenyl diphosphate synthase: A4Z71_02990.
